L-histidine biosynthesis in Malus domestica

Class: Amino-acid biosynthesis. Proteins placed by automatic annotation (unreviewed entries).

Sub-pathway: L-histidine from 5-phospho-alpha-D-ribose 1-diphosphate
Step 1 of 9: ATP phosphoribosyltransferase (EC 2.4.2.17). Genes: DVH24_009493 (A0A498IUW7), DVH24_030513 (A0A498K2Q1)
  1-(5-phospho-beta-D-ribosyl)-ATP + diphosphate = 5-phospho-alpha-D-ribose 1-diphosphate + ATP [RHEA:18473]
Step 3 of 9: phosphoribosyl-AMP cyclohydrolase (EC 3.5.4.19); phosphoribosyl-ATP diphosphatase (EC 3.6.1.31). Genes: DVH24_005967 (A0A498INE0), DVH24_038804 (A0A498K8E5)
  1-(5-phospho-beta-D-ribosyl)-5'-AMP + H2O = 1-(5-phospho-beta-D-ribosyl)-5-[(5-phospho-beta-D-ribosylamino)methylideneamino]imidazole-4-carboxamide [RHEA:20049]
  1-(5-phospho-beta-D-ribosyl)-ATP + H2O = 1-(5-phospho-beta-D-ribosyl)-5'-AMP + diphosphate + H(+) [RHEA:22828]
Step 4 of 9: 1-(5-phosphoribosyl)-5-[(5-phosphoribosylamino)methylideneamino]imidazole-4-carboxamide isomerase (EC 5.3.1.16). Genes: DVH24_019179 (A0A498I4A5), DVH24_034941 (A0A498IE96)
  1-(5-phospho-beta-D-ribosyl)-5-[(5-phospho-beta-D-ribosylamino)methylideneamino]imidazole-4-carboxamide = 5-[(5-phospho-1-deoxy-D-ribulos-1-ylimino)methylamino]-1-(5-phospho-beta-D-ribosyl)imidazole-4-carboxamide [RHEA:15469]
Step 5 of 9: imidazole glycerol-phosphate synthase (EC 4.3.2.10); glutaminase (EC 3.5.1.2). Genes: DVH24_003333 (A0A498IL06), DVH24_004122 (A0A498K5E4)
  5-[(5-phospho-1-deoxy-D-ribulos-1-ylimino)methylamino]-1-(5-phospho-beta-D-ribosyl)imidazole-4-carboxamide + L-glutamine = D-erythro-1-(imidazol-4-yl)glycerol 3-phosphate + 5-amino-1-(5-phospho-beta-D-ribosyl)imidazole-4-carboxamide + L-glutamate + H(+) [RHEA:24793]
  L-glutamine + H2O = L-glutamate + NH4(+) [RHEA:15889]
Step 6 of 9: imidazoleglycerol-phosphate dehydratase (EC 4.2.1.19). Genes: DVH24_013318 (A0A498HKZ2), DVH24_041567 (A0A498IB56)
  D-erythro-1-(imidazol-4-yl)glycerol 3-phosphate = 3-(imidazol-4-yl)-2-oxopropyl phosphate + H2O [RHEA:11040]
Step 8 of 9: histidinol-phosphatase (EC 3.1.3.15). Genes: DVH24_042418 (A0A498J1B3)
  L-histidinol phosphate + H2O = L-histidinol + phosphate [RHEA:14465]
Step 9 of 9: histidinol dehydrogenase (EC 1.1.1.23). Genes: DVH24_022195 (A0A498IYW3)
  L-histidinol + 2 NAD(+) + H2O = L-histidine + 2 NADH + 3 H(+) [RHEA:20641]

Not placed at a step:
Other members. Genes: DVH24_039278 (A0A498HY78), DVH24_019227 (A0A498I0A5), DVH24_000035 (A0A498IZD4)
